Pathway: Folate transport and metabolism - Onion yellows phytoplasma OY-M
KEGG pathway poy04981
Organism: Onion yellows phytoplasma OY-M (Prokaryotes > Bacteria > Mycoplasmatota > Phytoplasma)
Genes are placed on KEGG's reference pathway by orthology. The organism may not use every step.
Class: Organismal Systems > Digestive system

[Genes]
* folA (PAM_294): dihydrofolate reductase [K00287; EC 1.5.1.3]
* thyA (PAM_293): thymidylate synthase [K00560; EC 2.1.1.45]
* glyA (PAM_181): glycine hydroxymethyltransferase [K00600; EC 2.1.2.1]
